Organism: Zoysia japonica ssp. nagirizaki
Source: MapMan bin assignment (PLAZA 5.0)

Genes assigned to this bin (2):
- Zjn_sc00122.1.g00550.1.sm.mkhc
- Zjn_sc00049.1.g03330.1.am.mkhc

MapMan bin: Coenzyme metabolism > coenzyme A biosynthesis > pantothenate kinase
Identifier: 7.4.2
Parent bin: Coenzyme metabolism > coenzyme A biosynthesis
